Organism: Medicago truncatula
Source: MapMan bin assignment (PLAZA 5.0)

Genes assigned to this bin (3):
- Medtr3g110122
- Medtr6g087590
- Medtr8g103320

MapMan bin: Cell cycle organisation > cell cycle control > regulation > MuvB/DREAM regulatory complexes > component TCX5/6
Identifier: 13.1.2.1.3
Parent bin: Cell cycle organisation > cell cycle control > regulation > MuvB/DREAM regulatory complexes
